# External stimuli response > toxic compounds > arsenic > arsenate reductase (HAC)

Organism: Daucus carota
Source: MapMan bin assignment (PLAZA 5.0)

Genes assigned to this bin (3):
- DCAR_011532
- DCAR_016597
- DCAR_016598

Identifier: 26.7.2.2
Parent bin: External stimuli response > toxic compounds > arsenic
